Taurine and hypotaurine metabolism - Thermotoga sp. RQ2
KEGG pathway trq00430
Organism: Thermotoga sp. RQ2 (Prokaryotes > Bacteria > Thermotogota > Thermotoga)
Genes are placed on KEGG's reference pathway by orthology. The organism may not use every step.
Class: Metabolism > Metabolism of other amino acids

Phosphate acetyltransferase-acetate kinase pathway, acetyl-CoA => acetate (module M00579, complete in this genome)
Step 1: Acetyl-CoA <=> Acetyl phosphate. Acetyl-CoA + Orthophosphate <=> CoA + Acetyl phosphate (R00230, EC 2.3.1.8). Catalysed by phosphate acetyltransferase: TRQ2_1681; putative phosphotransacetylase: TRQ2_0556.
Step 2: Acetyl phosphate <=> Acetate. ATP + Acetate <=> ADP + Acetyl phosphate (R00315, EC 2.7.2.1). Catalysed by acetate kinase: TRQ2_0674.

Modules complete in this genome
Phosphate acetyltransferase-acetate kinase pathway, acetyl-CoA => acetate (M00579)
